Pantothenate and CoA biosynthesis - Zeus faber (John dory)
KEGG pathway zfa00770
Organism: Zeus faber (John dory) (Eukaryotes > Animals > Fishes > Zeiformes)
Projected from a reference pathway through KEGG orthologs, so not all of it need apply to this organism.
Only part of this genome's gene assignments is listed here.
Class: Metabolism > Metabolism of cofactors and vitamins

Reactions
* (R)-4'-Phosphopantothenoyl-L-cysteine => Pantetheine 4'-phosphate. (R)-4'-Phosphopantothenoyl-L-cysteine <=> Pantetheine 4'-phosphate + CO2 (R03269, EC 4.1.1.36). Catalysed by phosphopantothenoylcysteine decarboxylase: ppcdc (307231208).
